A KEGG organism pathway
Organism: Thermincola carboxydiphila (Prokaryotes > Bacteria > Clostridia > Thermincola)
Genes are placed on KEGG's reference pathway by orthology. The organism may not use every step.

[Genes]
* TherJR_0335: N-acetylmuramoyl-L-alanine amidase CwlD [K01448; EC 3.5.1.28]
* TherJR_2572: N-acetylmuramoyl-L-alanine amidase [K01448; EC 3.5.1.28]
* TherJR_1039: cell wall hydrolase/autolysin [K01448; EC 3.5.1.28]
* TherJR_2205: cell wall hydrolase/autolysin [K01448; EC 3.5.1.28]
* TherJR_1576: cell wall hydrolase/autolysin [K01448; EC 3.5.1.28]
* TherJR_0173: HtrA2 peptidase [K04771; EC 3.4.21.107]
* TherJR_0646: HtrA2 peptidase [K04771; EC 3.4.21.107]
* TherJR_1801: efflux transporter, RND family, MFP subunit [K03585]

Name of this pathway: Cationic antimicrobial peptide (CAMP) resistance - Thermincola carboxydiphila
KEGG pathway tjr01503
Class: Human Diseases > Drug resistance: antimicrobial
